One subsystem of phaeogem Hapterophycus canaliculatus MALE, a genome-scale metabolic model of Hapterophycus canaliculatus: 3 reactions and 6 genes.

1. GalT
   UDP-α-D-galactose + an N-acetyl-β-D-glucosaminyl-R -> a type 2 histo-blood group antigen precursor disaccharide + H+ + UDP  (cytosol)
   Genes: (H_canaliculatus_M_contigs65012_2_1 and H_canaliculatus_M_contigs11872_3_1 and H_canaliculatus_M_contigs11872_2_1) or (H_canaliculatus_M_contigs54933_1_1 and H_canaliculatus_M_contigs41542_1_1) or (H_canaliculatus_M_contigs10803_2_1)

2. RXN-15276
   UDP-α-D-galactose + an N-acetyl-β-D-glucosaminyl-(1,3)-β-D-galactosyl-(1,4)-N-acetyl-β-D-glucosaminyl-R -> UDP + an i antigen + H+  (cytosol)
   Genes: (H_canaliculatus_M_contigs54933_1_1 and H_canaliculatus_M_contigs41542_1_1) or (H_canaliculatus_M_contigs10803_2_1) or (H_canaliculatus_M_contigs65012_2_1 and H_canaliculatus_M_contigs11872_3_1 and H_canaliculatus_M_contigs11872_2_1)

3. RXN-15278
   a β-D-Gal-(1→4)-β-D-GlcNAc-(1→3)-[β-D-GlcNAc-(1→6)]-β-D-Gal-(1→4)-β-D-GlcNAc-R + UDP-α-D-galactose -> an I antigen + H+ + UDP  (cytosol)
   Genes: (H_canaliculatus_M_contigs65012_2_1 and H_canaliculatus_M_contigs11872_3_1 and H_canaliculatus_M_contigs11872_2_1) or (H_canaliculatus_M_contigs54933_1_1 and H_canaliculatus_M_contigs41542_1_1) or (H_canaliculatus_M_contigs10803_2_1)

Genes: H_canaliculatus_M_contigs65012_2_1, H_canaliculatus_M_contigs11872_3_1, H_canaliculatus_M_contigs11872_2_1, H_canaliculatus_M_contigs54933_1_1, H_canaliculatus_M_contigs41542_1_1, H_canaliculatus_M_contigs10803_2_1

Subsystem: terminal O-glycans residues modification (via type 2 precursor disaccharide)